A KEGG organism pathway
Organism: Paracidovorax citrulli (Prokaryotes > Bacteria > Betaproteobacteria > Paracidovorax)
Genes are placed on KEGG's reference pathway by orthology. The organism may not use every step.

Reaction sequence 1
1. D-Glucose 1-phosphate => dTDP-glucose. dTTP + D-Glucose 1-phosphate <=> Diphosphate + dTDP-glucose (R02328, EC 2.7.7.24). Catalysed by glucose-1-phosphate thymidylyltransferase: Aave_4164.
2. dTDP-glucose => dTDP-4-oxo-6-deoxy-D-glucose. dTDP-glucose <=> dTDP-4-oxo-6-deoxy-D-glucose + H2O (R06513, EC 4.2.1.46). Catalysed by dTDP-glucose 4,6-dehydratase: Aave_4166.
3. dTDP-4-oxo-6-deoxy-D-glucose <=> dTDP-4-dehydro-beta-L-rhamnose (R06514, EC 5.1.3.13). Catalysed by dTDP-4-dehydrorhamnose 3,5-epimerase: Aave_4163.
4. dTDP-4-dehydro-beta-L-rhamnose => dTDP-L-rhamnose. dTDP-L-rhamnose + NADP+ <=> dTDP-4-dehydro-beta-L-rhamnose + NADPH + H+ (R02777, EC 1.1.1.133). Catalysed by dTDP-4-dehydrorhamnose reductase: Aave_4165.

Compounds on the reference map, across all species
D-Glucose 1-phosphate; dTDP-4-dehydro-beta-L-rhamnose; dTDP-glucose; dTDP-6-deoxy-beta-L-talose; dTDP-L-rhamnose; dTDP-4-amino-4,6-dideoxy-D-glucose; dTDP-D-glucuronate; dTDP-3,4-dioxo-2,6-dideoxy-D-glucose; dTDP-D-fucose; dTDP-4-dimethylamino-4,6-dideoxy-5-C-methyl-D-allose; dTDP-4-oxo-5-C-methyl-L-rhamnose; dTDP-4-amino-4,6-dideoxy-5-C-methyl-D-allose; dTDP-4-oxo-6-deoxy-D-glucose; dTDP-3-oxo-6-deoxy-D-glucose; dTDP-3-oxo-4,6-dideoxy-D-glucose; dTDP-3-amino-3,4,6-trideoxy-D-glucose; dTDP-D-desosamine; dTDP-6-deoxy-D-allose; dTDP-3-methyl-4-oxo-2,6-dideoxy-L-allose; dTDP-L-mycarose; Maltol; dTDP-L-megosamine; dTDP-L-olivose; dTDP-L-oleandrose; dTDP-4-oxo-2,6-dideoxy-D-glucose; dTDP-3-amino-3,6-dideoxy-D-glucose; dTDP-4-oxo-6-deoxy-D-allose; dTDP-4-oxo-2,6-dideoxy-L-mannose; dTDP-4-oxo-2,6-dideoxy-D-allose; dTDP-D-mycaminose; dTDP-3-amino-2,3,6-trideoxy-4-keto-D-glucose; dTDP-5-dimethyl-L-lyxose; dTDP-3-oxo-2,6-dideoxy-D-glucose; dTDP-2,6-dideoxy-D-kanosamine; dTDP-D-angolosamine; dTDP-4-oxo-2,3,6-trideoxy-D-glucose; dTDP-4-amino-2,3,4,6-tetradeoxy-D-glucose; dTDP-D-forosamine; dTDP-3-methyl-4-oxo-2,6-dideoxy-D-glucose; dTDP-3-amino-3,6-dideoxy-alpha-D-galactopyranose; dTDP-3-dimethylamino-3,6-dideoxy-alpha-D-galactopyranose; dTDP-3-dehydro-6-deoxy-alpha-D-galactopyranose; dTDP-3-acetamido-3,6-dideoxy-alpha-D-galactopyranose; dTDP-alpha-D-fucofuranose; dTDP-3-O-methyl-4-oxo-2,6-dideoxy-L-mannose; dTDP-3-N,N-dimethylamino-2,3,6-trideoxy-4-keto-D-glucose; dTDP-3-N,N-dimethylamino-4-oxo-2,3,6-trideoxy-L-allose; dTDP-4-hydroxyamino-4,6-dideoxy-alpha-D-glucose; dTDP-4-deoxy-4-thio-alpha-D-digitoxose; dTDP-3-O-methyl-beta-L-rhamnose; dTDP-4-oxo-alpha-D-xylose; dTDP-4-oxo-2-deoxy-alpha-D-pentos-2-ene; dTDP-4-oxo-2-deoxy-beta-L-xylose; dTDP-4-amino-2,4-dideoxy-beta-L-xylose; dTDP-4-methylamino-2,4-dideoxy-beta-L-xylose; dTDP-4-ethylamino-3-O-methyl-2,4-dideoxy-L-threo-pentopyranose; dTDP-3-methyl-4-oxo-alpha-D-ribopyranose; dTDP-madurosamine

This pathway is Polyketide sugar unit biosynthesis - Paracidovorax citrulli.
KEGG pathway aav00523
Class: Metabolism > Metabolism of terpenoids and polyketides

Modules complete in this genome
dTDP-L-Rha biosynthesis, Glc-1P => dTDP-L-Rha (M00793)

Related pathways
Novobiocin biosynthesis; Amino sugar and nucleotide sugar metabolism; Streptomycin biosynthesis
